A/V-type ATP synthase in Halorientalis IM1011

Genome GCF_001989615.1 (Euryarchaeota); 8 of 8 orthologous groups present.

- NtpA, Archaeal/vacuolar-type H+-ATPase catalytic subunit A/Vma1 (COG1155; EC 7.1.2.2): BV210_RS09130 (WP_077206362.1, 586 aa)
  ATP + H2O + 4 H(+)(in) = ADP + phosphate + 5 H(+)(out)
- NtpB, Archaeal/vacuolar-type H+-ATPase subunit B/Vma2 (COG1156; EC 7.1.2.2): BV210_RS09125 (WP_077206361.1, 473 aa)
  ATP + H2O + 4 H(+)(in) = ADP + phosphate + 5 H(+)(out)
- NtpI, Archaeal/vacuolar-type H+-ATPase subunit I/STV1 (COG1269; EC 7.1.2.2): BV210_RS09155 (WP_077206369.1, 754 aa)
  ATP + H2O + 4 H(+)(in) = ADP + phosphate + 5 H(+)(out)
- NtpE, Archaeal/vacuolar-type H+-ATPase subunit E/Vma4 (COG1390; EC 7.1.2.2): BV210_RS09145 (WP_077206366.1, 194 aa)
  ATP + H2O + 4 H(+)(in) = ADP + phosphate + 5 H(+)(out)
- NtpD, Archaeal/vacuolar-type H+-ATPase subunit D/Vma8 (COG1394; EC 7.1.2.2): BV210_RS09115 (WP_077206358.1, 231 aa)
  ATP + H2O + 4 H(+)(in) = ADP + phosphate + 5 H(+)(out)
- NtpF, Archaeal/vacuolar-type H+-ATPase subunit F/Vma7 (COG1436; EC 7.1.2.2): BV210_RS09135 (WP_077206364.1, 108 aa)
  ATP + H2O + 4 H(+)(in) = ADP + phosphate + 5 H(+)(out)
- NtpC, Archaeal/vacuolar-type H+-ATPase subunit C/Vma6 (COG1527; EC 7.1.2.2): BV210_RS09140 (WP_077206365.1, 354 aa)
  ATP + H2O + 4 H(+)(in) = ADP + phosphate + 5 H(+)(out)
- NtpH, Archaeal/vacuolar-type H+-ATPase subunit H (COG2811; EC 7.1.2.2): BV210_RS09160 (WP_077206370.1, 110 aa)
  ATP + H2O + 4 H(+)(in) = ADP + phosphate + 5 H(+)(out)
